DNA replication in Cutibacterium porci

Class: Genetic information processing. Proteins placed by automatic annotation (unreviewed entries).

Member: ribonucleoside-diphosphate reductase (EC 1.17.4.1). Genes: FYJ43_09985 (A0A7K0J8R2), FYJ43_09980 (A0A7K0J8S7)
  a 2'-deoxyribonucleoside 5'-diphosphate + [thioredoxin]-disulfide + H2O = a ribonucleoside 5'-diphosphate + [thioredoxin]-dithiol [RHEA:23252]
